Vitamin B6 metabolism in unclassified Bacteroides (metagenomic species pangenome msp_0502)
Subsystem of Gut microbiome atlas model msp_0502, a genome-scale metabolic model of unclassified Bacteroides (metagenomic species pangenome msp_0502). It holds 10 reactions.
The model file names no subsystems; reactions are grouped by the subsystem or pathway that their identifiers have in BiGG, VMH, KEGG or MetaCyc, so a group may be only a fragment of its pathway.

1. ATP:pyridoxal 5'-phosphotransferase, EC 2.7.1.35
   ATP + Pyridoxal -> ADP + Pyridoxal phosphate  (cytosol)

2. Pyridoxine:NADP+ 4-oxidoreductase, EC 1.1.1.65
   NADPH + H+ + Pyridoxal -> NADP + Pyridoxol  (cytosol)

3. ATP:pyridoxal 5'-phosphotransferase, EC 2.7.1.35
   ATP + Pyridoxol -> ADP + Pyridoxine phosphate  (cytosol)

4. ATP:pyridoxal 5'-phosphotransferase, EC 2.7.1.35
   ATP + PM -> ADP + Pyridoxamine phosphate  (cytosol)

5. 4-phospho-D-erythronate:NAD+ 2-oxidoreductase, EC 1.1.1.290
   NAD + 4-Phosphoerythronate <-> NADH + H+ + 2-Oxo-3-hydroxy-4-phosphobutanoate  (cytosol)

6. O-Phospho-4-hydroxy-L-threonine:2-oxoglutarate aminotransferase, EC 2.6.1.52
   2-Oxoglutarate + 4-(Phosphonooxy)-threonine <-> L-Glutamate + 2-Oxo-3-hydroxy-4-phosphobutanoate  (cytosol)

7. O-Phospho-4-hydroxy-L-threonine phospho-lyase (adding water), EC 4.2.3.1
   H2O + 4-(Phosphonooxy)-threonine -> Phosphate + H+ + 4-Hydroxy-L-threonine  (cytosol)

8. NAD-dependent threonine 4-phosphate dehydrogenase, EC 1.1.1.262
   NAD + 4-(Phosphonooxy)-threonine <-> NADH + H+ + 2-Amino-3-oxo-4-phosphonooxybutyrate  (cytosol)

9. rxn05116
   H+ + 2-Amino-3-oxo-4-phosphonooxybutyrate -> CO2 + 3-Amino-2-oxopropyl phosphate  (cytosol)

10. pyridoxine 5'-phosphate synthase, EC 2.6.99.2
   1-deoxy-D-xylulose5-phosphate + 3-Amino-2-oxopropyl phosphate -> 2 H2O + Phosphate + 2 H+ + Pyridoxine phosphate  (cytosol)